# Glutathione metabolism - Metabacillus endolithicus
KEGG pathway menl00480
Organism: Metabacillus endolithicus (Prokaryotes > Bacteria > Bacilli > Metabacillus)
The steps and any description are KEGG's general ones. This genome's genes are matched to them by orthology.
Class: Metabolism > Metabolism of other amino acids

## Reactions
5-Oxoproline => L-Glutamate. ATP + 5-Oxoproline + 2 H2O <=> ADP + Orthophosphate + L-Glutamate (R00251, EC 3.5.2.9). Catalysed by 5-oxoprolinase (ATP-hydrolysing) subunit A: MVE64_12295.
Glutathione => Glutathione disulfide. Hydrogen peroxide + 2 Glutathione <=> Glutathione disulfide + 2 H2O (R00274, EC 1.11.1.9). Catalysed by glutathione peroxidase: MVE64_25640, MVE64_03450, MVE64_03665.
Glutathione => Cys-Gly + L-Glutamate. Glutathione + H2O <=> Cys-Gly + L-Glutamate (R00494, EC 3.4.19.13). Catalysed by gamma-glutamyltranspeptidase / glutathione hydrolase: ggt (MVE64_20500).
Cys-Gly => Glycine + L-Cysteine. Cys-Gly + H2O <=> L-Cysteine + Glycine (R00899, EC 3.4.11.1). Catalysed by leucyl aminopeptidase: MVE64_08685.
Glutathione + L-Amino acid => (5-L-Glutamyl)-L-amino acid + Cys-Gly. Glutathione + L-Amino acid <=> Cys-Gly + (5-L-Glutamyl)-L-amino acid (R01262, EC 2.3.2.2). Catalysed by gamma-glutamyltranspeptidase / glutathione hydrolase: ggt.
R-S-Glutathione => R-S-Cysteinylglycine + L-Glutamate. R-S-Glutathione + H2O <=> R-S-Cysteinylglycine + L-Glutamate (R03916, EC 2.3.2.2). Catalysed by gamma-glutamyltranspeptidase / glutathione hydrolase: ggt.
R-S-Cysteinylglycine => S-Substituted L-cysteine + Glycine. R-S-Cysteinylglycine + H2O <=> S-Substituted L-cysteine + Glycine (R04951, EC 3.4.11.1). Catalysed by leucyl aminopeptidase: MVE64_08685.
NADP+ => NADPH. Isocitrate + NADP+ <=> 2-Oxoglutarate + CO2 + NADPH + H+ (R00267, EC 1.1.1.42). Catalysed by isocitrate dehydrogenase: icd (MVE64_06990).
NADP+ => NADPH. 6-Phospho-D-gluconate + NADP+ <=> D-Ribulose 5-phosphate + CO2 + NADPH + H+ (R01528, EC 1.1.1.44). Catalysed by 6-phosphogluconate dehydrogenase: gndA (MVE64_04725), gnd (MVE64_02430).
NADP+ => NADPH. beta-D-Glucose 6-phosphate + NADP+ <=> D-Glucono-1,5-lactone 6-phosphate + NADPH + H+ (R02736, EC 1.1.1.363, 1.1.1.49). Catalysed by glucose-6-phosphate 1-dehydrogenase: zwf (MVE64_04710).
Putrescine => Spermidine. S-Adenosylmethioninamine + Putrescine <=> 5'-Methylthioadenosine + Spermidine (R01920, EC 2.5.1.16). Catalysed by spermidine synthase: speE (MVE64_12425), MVE64_01135.
Cadaverine => Aminopropylcadaverine. S-Adenosylmethioninamine + Cadaverine <=> 5'-Methylthioadenosine + Aminopropylcadaverine (R08359, EC 2.5.1.16). Catalysed by spermidine synthase: speE, MVE64_01135.
